Organism: Mucisphaera calidilacus. Proteins placed by automatic annotation (unreviewed entries).

Sub-pathway: (S)-dihydroorotate from bicarbonate
Step 1 of 3: carbamoyl-phosphate synthase (glutamine-hydrolyzing) (EC 6.3.5.5); glutaminase (EC 3.5.1.2). Genes: carA (Pan265_11480, A0A518BWE2)
  hydrogencarbonate + L-glutamine + 2 ATP + H2O = carbamoyl phosphate + L-glutamate + 2 ADP + phosphate + 2 H(+) [RHEA:18633]
  L-glutamine + H2O = L-glutamate + NH4(+) [RHEA:15889]
Step 1 of 3: carbamoyl-phosphate synthase (glutamine-hydrolyzing) (EC 6.3.5.5); carbamoyl-phosphate synthase (ammonia) (EC 6.3.4.16). Genes: carB (Pan265_22040, A0A518BZF1)
  hydrogencarbonate + L-glutamine + 2 ATP + H2O = carbamoyl phosphate + L-glutamate + 2 ADP + phosphate + 2 H(+) [RHEA:18633]
  hydrogencarbonate + NH4(+) + 2 ATP = carbamoyl phosphate + 2 ADP + phosphate + 2 H(+) [RHEA:18029]
Step 2 of 3: aspartate carbamoyltransferase (EC 2.1.3.2). Genes: pyrB (Pan265_15980, A0A518BXP5)
  carbamoyl phosphate + L-aspartate = N-carbamoyl-L-aspartate + phosphate + H(+) [RHEA:20013]
Step 3 of 3: dihydroorotase (EC 3.5.2.3). Genes: pyrC (Pan265_12390, A0A518BWN4)
  (S)-dihydroorotate + H2O = N-carbamoyl-L-aspartate + H(+) [RHEA:24296]

Sub-pathway: UMP from orotate
Step 1 of 2: orotate phosphoribosyltransferase (EC 2.4.2.10). Genes: pyrE (Pan265_25770, A0A518C0G0)
  orotidine 5'-phosphate + diphosphate = orotate + 5-phospho-alpha-D-ribose 1-diphosphate [RHEA:10380]
Step 2 of 2: orotidine-5'-phosphate decarboxylase (EC 4.1.1.23). Genes: pyrF (Pan265_16400, A0A518BXS9)
  orotidine 5'-phosphate + H(+) = UMP + CO2 [RHEA:11596]

Pathway: UMP biosynthesis via de novo pathway (pyrimidine metabolism) in Mucisphaera calidilacus.
